# Polyketide sugar unit biosynthesis - Xylanibacter ruminicola
KEGG pathway pru00523
Organism: Xylanibacter ruminicola (Prokaryotes > Bacteria > Bacteroidota > Xylanibacter)
Genes are placed on KEGG's reference pathway by orthology. The organism may not use every step.
Class: Metabolism > Metabolism of terpenoids and polyketides

dTDP-L-Rha biosynthesis, Glc-1P => dTDP-L-Rha (module M00793, complete in this genome):
1. D-Glucose 1-phosphate => dTDP-glucose. dTTP + D-Glucose 1-phosphate <=> Diphosphate + dTDP-glucose (R02328, EC 2.7.7.24). Catalysed by glucose-1-phosphate thymidylyltransferase: PRU_1543, rfbA (PRU_0229).
2. dTDP-glucose => dTDP-4-oxo-6-deoxy-D-glucose. dTDP-glucose <=> dTDP-4-oxo-6-deoxy-D-glucose + H2O (R06513, EC 4.2.1.46). Catalysed by dTDP-glucose 4,6-dehydratase: rfbB (PRU_0173).
3. dTDP-4-oxo-6-deoxy-D-glucose <=> dTDP-4-dehydro-beta-L-rhamnose (R06514, EC 5.1.3.13). Catalysed by dTDP-4-dehydrorhamnose 3,5-epimerase: rfbC_1 (PRU_0085), rfbC_2 (PRU_0437).
4. dTDP-4-dehydro-beta-L-rhamnose => dTDP-L-rhamnose. dTDP-L-rhamnose + NADP+ <=> dTDP-4-dehydro-beta-L-rhamnose + NADPH + H+ (R02777, EC 1.1.1.133). Catalysed by dTDP-4-dehydrorhamnose reductase: rfbD (PRU_0238).

Modules complete in this genome:
  dTDP-L-Rha biosynthesis, Glc-1P => dTDP-L-Rha (M00793)
